EMBL GEMs Nocardia asteroides NBRC 15531: Lipids
Organism: Nocardia asteroides NBRC 15531
5 reactions and 5 genes.
The model file names no subsystems; reactions are grouped by the subsystem or pathway that their identifiers have in BiGG, VMH, KEGG or MetaCyc, so a group may be only a fragment of its pathway.

1. Acetyl CoA C acyltransferase  decanoyl CoA, EC 2.3.1.16
   Acetyl-CoA + Decanoyl CoA <=> 3-Oxododecanoyl-CoA + CoA  (cytosol)
   Genes: EL493_RS30705

2. Acetyl CoA C acyltransferase  dodecanoyl CoA
   Acetyl-CoA + Dodecanoyl CoA n C120CoA <=> 3-Oxotetradecanoyl-CoA + CoA  (cytosol)
   Genes: EL493_RS30705

3. Acyl CoA dehydrogenase  2 methylbutnoyl CoA, EC 1.3.99.2
   O2 + 2 2-Methylbutanoyl-CoA => 2 H2O + 2 Trans-2-Methylbut-2-enoyl-CoA  (cytosol)
   Genes: EL493_RS19345 or EL493_RS31845

4. Acyl CoA dehydrogenase  decanoyl CoA, EC 1.1.1, 1.3.99.3
   NAD+ + Decanoyl CoA <=> Trans-Dec-2-enoyl-CoA + H+ + NADH  (cytosol)
   Genes: EL493_RS09185 or EL493_RS22010

5. Acyl CoA dehydrogenase  dodecanoyl CoA
   NAD+ + Dodecanoyl CoA n C120CoA <=> H+ + NADH + Trans Dodec 2 enoyl CoA  (cytosol)
   Genes: EL493_RS09185 or EL493_RS22010

Genes: EL493_RS30705, EL493_RS19345, EL493_RS31845, EL493_RS09185, EL493_RS22010